AGORA2 Streptococcus sp I P16: Methionine and cysteine metabolism
Organism: Streptococcus sp I P16
17 reactions and 13 genes.

1. Methyltransferase, EC 2.1.1.-
   5 Methyltetrahydropteroyltri L glutamate + S-Adenosyl-L-homocysteine + H+ ⇌ S-Adenosyl-L-methionine + Tetrahydropteroyltri L glutamate  (cytosol)
   Genes: 1156433.4.peg.1470
   MetaNetX MNXR29256

2. S-adenosylhomocysteine nucleosidase reversible, EC 3.2.2.9
   S-Adenosyl-L-homocysteine + H2O ⇌ Adenine + S-Ribosyl-L-homocysteine  (cytosol)
   Genes: 1156433.4.peg.434 and 1156433.4.peg.434
   MetaNetX MNXR579

3. S-ribosylhomocysteine cleavage enzyme, EC 4.4.1.21
   S-Ribosyl-L-homocysteine → 4,5-dihydroxy-2,3-pentanedione + L-homocysteine  (cytosol)
   Genes: 1156433.4.peg.283
   MetaNetX MNXR4623

4. Cystathionine Beta-Synthase, EC 4.2.1.22
   L-homocysteine + L-serine → L-cystathionine + H2O  (cytosol)
   Rhea 10115; KEGG R01290; MetaNetX MNXR97019

5. cystathionine b-lyase, EC 4.4.1.8
   L-cystathionine + H2O → L-homocysteine + Ammonium + Pyruvate  (cytosol)
   Genes: 1156433.4.peg.636
   MetaNetX MNXR93712

6. 5 methyltetrahydropteroyltriglutamate homocysteine S methyltransferase, EC 2.1.1.14
   5 Methyltetrahydropteroyltri L glutamate + L-homocysteine → L-methionine + Tetrahydropteroyltri L glutamate  (cytosol)
   Genes: 1156433.4.peg.1470
   MetaNetX MNXR7613

7. Methionine Adenosyltransferase, EC 2.5.1.6
   ATP + H2O + L-methionine → S-Adenosyl-L-methionine + phosphate + Diphosphate  (cytosol)
   Genes: 1156433.4.peg.1059
   Rhea 21083; KEGG R00177; MetaNetX MNXR101407

8. L-methionine-S-oxide reductase, reversible, EC 1.8.4.13, 1.8.4.14
   L-Methionine Sulfoxide + Reduced thioredoxin ⇌ H2O + L-methionine + Oxidized thioredoxin  (cytosol)
   Genes: 1156433.4.peg.1489 or 1156433.4.peg.329
   MetaNetX MNXR83306

9. cysteine synthase (Thiosulfate), EC 2.5.1.47
   O-Acetyl-L-serine + Reduced thioredoxin + thiosulfate(2-) ⇌ Acetate + L-cysteine + H+ + Sulfite + Oxidized thioredoxin  (cytosol)
   Genes: 1156433.4.peg.297
   MetaNetX MNXR82091

10. Cysteine Desulfhydrase, EC 4.4.1.1
   L-cysteine + H2O → Hydrogen sulfide + Ammonium + Pyruvate  (cytosol)
   Genes: 1156433.4.peg.636
   MetaNetX MNXR82085

11. cysteine synthase, EC 2.5.1.47
   O-Acetyl-L-serine + Hydrogen sulfide → Acetate + L-cysteine + H+  (cytosol)
   Genes: 1156433.4.peg.297
   MetaNetX MNXR30965

12. O-Acetyl-L-homoserine succinate-lyase (adding cysteine), EC 2.5.1.48
   O-Acetyl-L-homoserine + L-cysteine → Acetate + L-cystathionine + H+  (cytosol)
   Genes: 1156433.4.peg.1311
   MetaNetX MNXR79604

13. O-succinylhomoserine lyase reversible, EC 4.2.99.9
   L-cysteine + O-Succinyl-L-homoserine ⇌ L-cystathionine + H+ + Succinate  (cytosol)
   Genes: 1156433.4.peg.1311
   MetaNetX MNXR15065

14. O-succinylhomoserine lyase (elimination), reversible, EC 4.2.99.9
   H2O + O-Succinyl-L-homoserine ⇌ 2-Oxobutanoate + H+ + Ammonium + Succinate  (cytosol)
   Genes: 1156433.4.peg.1311
   MetaNetX MNXR84197

15. homoserine O-succinyltransferase, EC 2.3.1.46
   L-homoserine + Succinyl-CoA → CoA + O-Succinyl-L-homoserine  (cytosol)
   Genes: 1156433.4.peg.645
   MetaNetX MNXR3051

16. Serine acetyltransferase (EC 2.3.1.30)
   Acetyl-CoA + L-serine → O-Acetyl-L-serine + CoA  (cytosol)
   Genes: 1156433.4.peg.1535
   MetaNetX MNXR4808

17. L-Serine Ammonia-Lyase Ec:4.3.1.17
   L-serine → Ammonium + Pyruvate  (cytosol)
   Genes: 1156433.4.peg.1798 and 1156433.4.peg.1797
   MetaNetX MNXR84190